# Arginine and proline metabolism - Corynebacterium sp. SCR221107
KEGG pathway cors00330
Organism: Corynebacterium sp. SCR221107 (Prokaryotes > Bacteria > Actinomycetota > Corynebacterium)
The steps and any description are KEGG's general ones. This genome's genes are matched to them by orthology.
Class: Metabolism > Amino acid metabolism

## Proline biosynthesis, glutamate => proline (module M00015, complete in this genome)
1. L-Glutamate => L-Glutamyl 5-phosphate. ATP + L-Glutamate <=> ADP + L-Glutamyl 5-phosphate (R00239, EC 2.7.2.11). Catalysed by glutamate 5-kinase: proB (PAB09_09845).
2. L-Glutamyl 5-phosphate => L-Glutamate 5-semialdehyde. L-Glutamate 5-semialdehyde + Orthophosphate + NADP+ <=> L-Glutamyl 5-phosphate + NADPH + H+ (R03313, EC 1.2.1.41). Catalysed by glutamate-5-semialdehyde dehydrogenase: PAB09_09840.
3. L-Glutamate 5-semialdehyde <=> (S)-1-Pyrroline-5-carboxylate. L-Glutamate 5-semialdehyde <=> (S)-1-Pyrroline-5-carboxylate + H2O (R03314). Non-enzymatic.
4. (S)-1-Pyrroline-5-carboxylate <=> L-Proline. L-Proline + NADP+ <=> (S)-1-Pyrroline-5-carboxylate + NADPH + H+ (R01251, EC 1.5.1.2). Catalysed by pyrroline-5-carboxylate reductase: proC (PAB09_01770).

## Proline degradation, proline => glutamate (module M00970, complete in this genome)
1. L-Proline => (S)-1-Pyrroline-5-carboxylate. L-Proline + Quinone <=> (S)-1-Pyrroline-5-carboxylate + Hydroquinone (R01253, EC 1.5.5.2). Catalysed by RHH-type transcriptional regulator, proline utilization regulon repressor / proline dehydrogenase / delta 1-pyrroline-5-carboxylate dehydrogenase: PAB09_11815.
2. (S)-1-Pyrroline-5-carboxylate <=> L-Glutamate 5-semialdehyde. L-Glutamate 5-semialdehyde <=> (S)-1-Pyrroline-5-carboxylate + H2O (R03314). Non-enzymatic.
3. L-Glutamate 5-semialdehyde => L-Glutamate. L-Glutamate 5-semialdehyde + NADP+ + H2O <=> L-Glutamate + NADPH + H+ (R13148, EC 1.2.1.88). Catalysed by RHH-type transcriptional regulator, proline utilization regulon repressor / proline dehydrogenase / delta 1-pyrroline-5-carboxylate dehydrogenase: PAB09_11815.

## Further reactions
* (S)-1-Pyrroline-5-carboxylate <=> L-Proline. L-Proline + NAD+ <=> (S)-1-Pyrroline-5-carboxylate + NADH + H+ (R01248, EC 1.5.1.2). Catalysed by pyrroline-5-carboxylate reductase: proC.
* 4-Guanidinobutanamide => 4-Guanidinobutanoate. 4-Guanidinobutanamide + H2O <=> 4-Guanidinobutanoate + Ammonia (R03180, EC 3.5.1.4). Catalysed by amidase: PAB09_01525, PAB09_12775.
* Creatinine <=> Creatine. Creatinine + H2O <=> Creatine (R01884, EC 3.5.2.10). Catalysed by creatinine amidohydrolase: PAB09_00495.
* Creatinine => N-Methylhydantoin. Creatinine + H2O <=> N-Methylhydantoin + Ammonia (R02922, EC 3.5.4.21). Catalysed by cytosine/creatinine deaminase: PAB09_00505.
* N-Methylhydantoin <=> N-Carbamoylsarcosine. ATP + N-Methylhydantoin + 2 H2O <=> ADP + Orthophosphate + N-Carbamoylsarcosine (R03187, EC 3.5.2.14). Catalysed by N-methylhydantoinase A: PAB09_03720; N-methylhydantoinase B: PAB09_03715.
* N-Carbamoylsarcosine => Sarcosine. N-Carbamoylsarcosine + H2O <=> Sarcosine + CO2 + Ammonia (R01563, EC 3.5.1.59). Catalysed by N-carbamoylsarcosine amidase: PAB09_04130.
* L-Glutamate 5-semialdehyde => L-Glutamate. L-Glutamate 5-semialdehyde + NAD+ + H2O <=> L-Glutamate + NADH + H+ (R00245, EC 1.2.1.88). Catalysed by RHH-type transcriptional regulator, proline utilization regulon repressor / proline dehydrogenase / delta 1-pyrroline-5-carboxylate dehydrogenase: PAB09_11815.
* (S)-1-Pyrroline-5-carboxylate => L-Glutamate. (S)-1-Pyrroline-5-carboxylate + NAD+ + 2 H2O <=> L-Glutamate + NADH + H+ (R00707, EC 1.2.1.88). Catalysed by RHH-type transcriptional regulator, proline utilization regulon repressor / proline dehydrogenase / delta 1-pyrroline-5-carboxylate dehydrogenase: PAB09_11815.
* L-1-Pyrroline-3-hydroxy-5-carboxylate => Hydroxyproline. Hydroxyproline + NAD+ <=> L-1-Pyrroline-3-hydroxy-5-carboxylate + NADH + H+ (R03291, EC 1.5.1.2). Catalysed by pyrroline-5-carboxylate reductase: proC.
* L-1-Pyrroline-3-hydroxy-5-carboxylate => Hydroxyproline. Hydroxyproline + NADP+ <=> L-1-Pyrroline-3-hydroxy-5-carboxylate + NADPH + H+ (R03293, EC 1.5.1.2). Catalysed by pyrroline-5-carboxylate reductase: proC.
* L-4-Hydroxyglutamate semialdehyde => L-erythro-4-Hydroxyglutamate. L-erythro-4-Hydroxyglutamate + NADH + H+ <=> L-4-Hydroxyglutamate semialdehyde + NAD+ + H2O (R05051, EC 1.2.1.88). Catalysed by RHH-type transcriptional regulator, proline utilization regulon repressor / proline dehydrogenase / delta 1-pyrroline-5-carboxylate dehydrogenase: PAB09_11815.
* L-1-Pyrroline-3-hydroxy-5-carboxylate => L-erythro-4-Hydroxyglutamate. L-1-Pyrroline-3-hydroxy-5-carboxylate + NAD+ + 2 H2O <=> L-erythro-4-Hydroxyglutamate + NADH + H+ (R04444, EC 1.2.1.88). Catalysed by RHH-type transcriptional regulator, proline utilization regulon repressor / proline dehydrogenase / delta 1-pyrroline-5-carboxylate dehydrogenase: PAB09_11815.
* L-1-Pyrroline-3-hydroxy-5-carboxylate => L-erythro-4-Hydroxyglutamate. L-1-Pyrroline-3-hydroxy-5-carboxylate + NADP+ + 2 H2O <=> L-erythro-4-Hydroxyglutamate + NADPH + H+ (R04445, EC 1.2.1.88). Catalysed by RHH-type transcriptional regulator, proline utilization regulon repressor / proline dehydrogenase / delta 1-pyrroline-5-carboxylate dehydrogenase: PAB09_11815.

## Modules complete in this genome
* Proline biosynthesis, glutamate => proline (M00015)
* Proline degradation, proline => glutamate (M00970)
